Valine, leucine and isoleucine degradation in Saccharopolyspora flava DSM 44771
Subsystem of EMBL GEMs Saccharopolyspora flava DSM 44771, a genome-scale metabolic model of Saccharopolyspora flava DSM 44771. It holds 5 reactions and 4 genes.
The model file names no subsystems; reactions are grouped by the subsystem or pathway that their identifiers have in BiGG, VMH, KEGG or MetaCyc, so a group may be only a fragment of its pathway.

1. 3-hydroxyacyl-CoA dehydratase (3-hydroxyisobutyryl-CoA) (mitochondria) (ECOAH12), EC 4.2.1.17
   H2O + 2-Methylprop-2-enoyl-CoA => (S)-3-Hydroxyisobutyryl-CoA  (cytosol)

2. 2 Methylprop 2 enoyl CoA  2 Methylbut 2 enoyl CoA (ECOAH9ir), EC 4.2.1.17
   H2O + Trans-2-Methylbut-2-enoyl-CoA <=> (S)-3-Hydroxy-2-methylbutyryl-CoA  (cytosol)
   Genes: WP_093415887.1 or WP_093423541.1

3. 3 hydroxyacyl CoA dehydrogenase  2 Methylacetoacetyl CoA (HACD9), EC 1.1.1.35
   Nicotinamide adenine dinucleotide + (S)-3-Hydroxy-2-methylbutyryl-CoA <=> H+ + Nicotinamide adenine dinucleotide - reduced + 2-Methyl-3-acetoacetyl-CoA  (cytosol)

4. 2-Methylacetyl-CoA thiolase (MACCOAT), EC 2.3.1.9
   Coenzyme A + 2-Methyl-3-acetoacetyl-CoA => Acetyl-CoA + Propanoyl-CoA  (cytosol)
   Genes: WP_093415163.1 or WP_093423411.1

5. 2-oxoisovalerate dehydrogenase (acylating; 3-methyl-2-oxopentanoate) (OIVD3), EC 1.2.1.25
   (S)-3-Methyl-2-oxopentanoate + Coenzyme A + Nicotinamide adenine dinucleotide => CO2 + Nicotinamide adenine dinucleotide - reduced + 2-Methylbutanoyl-CoA  (cytosol)

Genes: WP_093415887.1, WP_093423541.1, WP_093415163.1, WP_093423411.1